Carbohydrate metabolism > ribose metabolism
Eucalyptus grandis, MapMan bin assignment (PLAZA 5.0)

Identifier: 3.8
Parent bin: Carbohydrate metabolism
Child terms with annotated genes: Carbohydrate metabolism > ribose metabolism > ribokinase (1)

Carbohydrate metabolism > ribose metabolism > ribokinase (1):
LOC104450056
